Thiamine metabolism - Flexistipes sinusarabici
KEGG pathway fsi00730
Organism: Flexistipes sinusarabici (Prokaryotes > Bacteria > Deferribacterota > Flexistipes)
Projected from a reference pathway through KEGG orthologs, so not all of it need apply to this organism.
Only part of this genome's gene assignments is listed here.
Class: Metabolism > Metabolism of cofactors and vitamins

## Reactions
  Adenylyl-[sulfur-carrier protein] => Thiocarboxy-[sulfur-carrier protein]. [Enzyme]-S-sulfanylcysteine + Adenylyl-[sulfur-carrier protein] + Reduced acceptor <=> AMP + Thiocarboxy-[sulfur-carrier protein] + [Enzyme]-cysteine + Acceptor (R07461, EC 2.8.1.4). Catalysed by tRNA uracil 4-sulfurtransferase: Flexsi_1791.
  L-Tyrosine => Iminoglycine. L-Tyrosine + S-Adenosyl-L-methionine + Reduced acceptor <=> Iminoglycine + 4-Cresol + 5'-Deoxyadenosine + L-Methionine + Acceptor (R10246, EC 4.1.99.19). Catalysed by 2-iminoacetate synthase: Flexsi_1764.
  Thiamin diphosphate => Thiamin triphosphate. Thiamin diphosphate + ADP <=> Thiamin triphosphate + AMP (R11319, EC 2.7.4.3). Catalysed by adenylate kinase: Flexsi_0484.
  D-Glyceraldehyde 3-phosphate + Pyruvate => 1-Deoxy-D-xylulose 5-phosphate. Pyruvate + D-Glyceraldehyde 3-phosphate <=> 1-Deoxy-D-xylulose 5-phosphate + CO2 (R05636, EC 2.2.1.7). Catalysed by 1-deoxy-D-xylulose-5-phosphate synthase: Flexsi_1274.

## Modules complete in this genome
  Thiamine biosynthesis, prokaryotes, AIR (+ DXP/tyrosine) => TMP/TPP (M00127)
